formylTHF biosynthesis II

Organism: Solanum tuberosum
Source: PotatoCyc_SGN Gramene table (computationally predicted pathway/genome database)
The source copy stores no step order; order and directions below are inferred from shared metabolites.

Identifier: PWY-3841
Pathway class: Folate Transformations
Evidence in the reference record: computational

Summary (from the reference record of this pathway):
General information: The formation of the formyl and methyl derivatives of tetrahydrofolate (vitamin B9) (tetrahydrofolate biosynthesis I) directly involved in or representing sidesteps of the biosynthesis of this vital cofactors [PMID 9190084] [PMID 10785666] is displayed in this pathway. Folates are involved in a wide range of key metabolic functions in plants [PMID 11960743] [PMID 12644692] mediating fluxes through C1-pathways with a high demand for methylated compounds such as secondary metabolites [PMID 11337394]. Plants prefer the polyglutamylated forms of folates (compare folate polyglutamylation I, folate polyglutamylation II) since the turnover rate of those compounds is markedly increased [PMID 9190084] and meets the high demands for folates as observed in plants [PMID 11960743]. In addition the conjugated forms of folate facilitate the retention of the vitamin within the cell and its subcellular compartments [PMID 1916088]. The plant enzymes involved in this pathway, although essentially catalyzing the same steps, have been found to differ in many regards from their bacterial counterparts [PMID 9190084] [PMID 14745019] [PMID 15500462]. Special information: Folates are tripartite molecules and are made up of pterin, p-aminobenzoate (pPABA) and glutamate moieties. The one-carbon units are either attached to the N-5 of the pterin moietie, to the N-10 of the pPAPA moiety or are brigded in between those two (e.g. 5,10-methenyl or methylene-THF). The different forms of folates are jointly connected and easily convertible into each other through a tight network of reactions (folate transformations). Most of the enzymes have been identified in plants but some of them such as the formyltetrahydrofolate deformylase, presumably involved in the mutual conversion of tetrahydrofolate and its 10-formyl derivative remain to be demonstrated. Among the many folates (6S)-5-formyl-tetrahydrofolate mono-L-glutamate is the most enigmatic compound involved in the folate biosynthesis. (6S)-5-formyl-tetrahydrofolate mono-L-glutamate is the only folate derivative that does not serve as a cofactor in the C1-metabolism, but it is the most frequent and stable form of folates found in plants [PMID 8480361]. Moreover, (6S)-5-formyl-tetrahydrofolate mono-L-glutamate is known to inhibit most of the folate dependent enzymes at physiological concentrations. The biological role of this compound is still poorly understood but it has been discussed as factor involved in the regulation of essential biosynthetic steps such as the formation of serine during photorespiration [PMID 15888445] [PMID 12207015]. The complete set of folate enzymes is only present in mitochondria. However, the recent discovery that folylpolyglutamate synthases are present in cytosol, mitochondria and plastids with each of them encoded by a different gene in Arabidopsis thaliana [PMID 11752472] points to the fact that at least parts of the pathway can be carried out independently in those compartments. Interestingly, the enzyme hydrolyzing the polyglutamylated folates (γ-glutamyl hydrolase) has been found to be an extracellular enzyme in plants [PMID 8912628]. Consequently, the transport and exact conversion of folates and their derivatives within the different cell compartments and their regulation pattern remains to be clarified before successfully attempting the endeavor to genetically engineer this pathway.

Steps:
1. a 7,8-dihydrofolate + NADPH + H+ => a tetrahydrofolate + NADP+ (EC 1.5.1.3; DIHYDROFOLATEREDUCT-RXN)
   enzyme: DIHYDROFOLATE REDUCTASE, encoded by SGNU275581, SGNU273067, SGNU297064, SGNU293634
   enzyme: DIHYDROFOLATE REDUCTASE-THYMIDYLATE SYNTHASE, encoded by SGNU276085
2. a tetrahydrofolate + L-glutamate + ATP => a tetrahydrofolate + ADP + phosphate (EC 6.3.2.17; FOLYLPOLYGLUTAMATESYNTH-RXN)
   enzyme: TETRAHYDROFOLYLPOLYGLUTAMATE SYNTHASE, encoded by SGNU275541, SGNU284341
   enzyme: FOLYLPOLYGLUTAMATE SYNTHASE, encoded by SGNU284690, SGNU293015
3. L-serine + a tetrahydrofolate <=> glycine + a 5,10-methylenetetrahydrofolate + H2O (EC 2.1.2.1; GLYOHMETRANS-RXN)
   enzyme: GLYCINE HYDROXYMETHYLTRANSFERASE, encoded by SGNU281125, SGNU279960, SGNU288632, SGNU270808, SGNU294133, SGNU290965, SGNU287947, SGNU294373, SGNU273006, SGNU287946
   follows step 1
4. glycine + a tetrahydrofolate + NAD+ => a 5,10-methylenetetrahydrofolate + ammonium + CO2 + NADH (EC 1.4.1.27; GCVMULTI-RXN)
   enzyme: glycine decarboxylase, encoded by SGNU276501
   follows step 1, 2
5. a 5,10-methylenetetrahydrofolate + NADP+ <=> a 5,10-methenyltetrahydrofolate + NADPH (EC 1.5.1.5; METHYLENETHFDEHYDROG-NADP-RXN)
   enzyme: METHYLENETETRAHYDROFOLATE DEHYDROGENASE, encoded by SGNU283774
   follows step 3
6. reaction without a stored equation (EC 2.1.1.14; RXN-6301)
   enzyme: 5-METHYLTETRAHYDROPTEROYLTRIGLUTAMATE--HOMOCYSTEINE S-METHYLTRANSFERASE, encoded by SGNU283455, SGNU286894, SGNU268498, SGNU272312, SGNU268497
7. an N10-formyltetrahydrofolate + L-glutamate + ATP => an N10-formyltetrahydrofolate + ADP + phosphate (EC 6.3.2.17; FORMYLTHFGLUSYNTH-RXN)
   enzyme: FOLYLPOLYGLUTAMATE SYNTHASE, encoded by SGNU284690, SGNU293015

Genes (26): SGNU275581, SGNU273067, SGNU297064, SGNU293634, SGNU276085, SGNU275541, SGNU284690, SGNU284341, SGNU293015, SGNU281125, SGNU279960, SGNU288632, SGNU270808, SGNU294133, SGNU290965, SGNU287947, SGNU294373, SGNU273006, SGNU287946, SGNU276501, SGNU283774, SGNU283455, SGNU286894, SGNU268498, SGNU272312, SGNU268497
